Cholesterol metabolism - Delphinapterus leucas (beluga whale)
KEGG pathway dle04979
Organism: Delphinapterus leucas (beluga whale) (Eukaryotes > Animals > Mammals > Artiodactyla)
Projected from a reference pathway through KEGG orthologs, so not all of it need apply to this organism.
Class: Organismal Systems > Digestive system

[Interactions and regulation (reference wiring, genes placed by orthology)]
APOC2 activates LPL.
ABCA1 binds APOA1.
APOA1 activates LCAT.
APOC1 activates LCAT.
APOH activates LPL.
ANGPTL8 activates ANGPTL3/ANGPTL4.
ANGPTL3/ANGPTL4 inhibits LPL.
APOA1 binds ABCA1.
APOB binds SORT1 and LDLR.
PCSK9 inhibits LDLR by binding.
LDLRAP1 binds LDLR.
APOE binds LRP1/LRP2.
LRPAP1 inhibits LRP1/LRP2.
MYLIP ubiquitinates LDLR.
STARD3 binds VAPA/VAPB.
NPC1 binds OSBPL5.
STARD3 binds VDAC1 group (VDAC1, VDAC2, VDAC3, 111187864 [VDAC3]).
VDAC1 group binds TSPO2.
TSPO2 binds VDAC1 group.
VDAC1 group binds STAR.
SORT1 binds APOB.

[Genes]
CYP27A1 (111171838): sterol 26-hydroxylase, mitochondrial isoform X1 [K00488; EC 1.14.15.15]
CYP7A1 (111165853): cytochrome P450 7A1 [K00489; EC 1.14.14.23]
SOAT1 (111165675): sterol O-acyltransferase 1 [K00637; EC 2.3.1.26]
SOAT2 (111173958): sterol O-acyltransferase 2 isoform X1 [K00637; EC 2.3.1.26]
LCAT (111179614): phosphatidylcholine-sterol acyltransferase isoform X1 [K00650; EC 2.3.1.43]
LIPA (111172516): lysosomal acid lipase/cholesteryl ester hydrolase [K01052; EC 3.1.1.13]
LPL (111169014): lipoprotein lipase [K01059; EC 3.1.1.34]
APOE (111180758): apolipoprotein E [K04524]
LRP1 (111173849): prolow-density lipoprotein receptor-related protein 1 [K04550]
ABCA1 (111188018): phospholipid-transporting ATPase ABCA1 isoform X1 [K05641]
ABCB11 (111172832): bile salt export pump isoform X1 [K05664]
ABCG5 (111174820): LOW QUALITY PROTEIN: ATP-binding cassette sub-family G member 5 [K05683]
ABCG8 (111174723): ATP-binding cassette sub-family G member 8 [K05684]
TSPO2 (111178616): translocator protein 2 [K05770]
VDAC1 (111182441): voltage-dependent anion-selective channel protein 1 [K05862]
VAPA (111162888): vesicle-associated membrane protein-associated protein A isoform X1 [K06096]
LRP2 (111172983): low-density lipoprotein receptor-related protein 2 [K06233]
111164620: platelet glycoprotein 4-like [K06259]
111164621: platelet glycoprotein 4 [K06259]
APOA1 (111166884): apolipoprotein A-I [K08757]
APOA2 (111167071): apolipoprotein A-II [K08758]
APOC3 (111166934): apolipoprotein C-III [K08759]
APOA4 (111166933): apolipoprotein A-IV isoform X1 [K08760]
PLTP (111170149): phospholipid transfer protein [K08761]
ANGPTL4 (111166175): angiopoietin-related protein 4 [K08767]
MYLIP (111181385): E3 ubiquitin-protein ligase MYLIP [K10637; EC 2.3.2.27]
VAPB (111186656): vesicle-associated membrane protein-associated protein B/C isoform X1 [K10707]
NPC1 (111181469): NPC intracellular cholesterol transporter 1 isoform X1 [K12385]
SORT1 (111180079): sortilin [K12388]
LDLR (111165995): low-density lipoprotein receptor [K12473]
LDLRAP1 (111163237): LOW QUALITY PROTEIN: low density lipoprotein receptor adapter protein 1 [K12474]
PCSK9 (111175854): proprotein convertase subtilisin\/kexin type 9 isoform X1 [K13050; EC 3.4.21.-]
NPC2 (111176257): NPC intracellular cholesterol transporter 2 [K13443]
SCARB1 (111187005): scavenger receptor class B member 1 isoform X1 [K13885]
NCEH1 (111173945): neutral cholesterol ester hydrolase 1 [K14349; EC 3.1.1.-]
APOB (111175030): apolipoprotein B-100 [K14462]
VDAC2 (111183542): voltage-dependent anion-selective channel protein 2 [K15040]
VDAC3 (111173555): voltage-dependent anion-selective channel protein 3 [K15041]
111187864: voltage-dependent anion channel protein 3 [K15041]
STAR (111173513): steroidogenic acute regulatory protein, mitochondrial [K16931]
APOH (111182916): beta-2-glycoprotein 1 isoform X1 [K17305]
OSBPL5 (111183618): oxysterol-binding protein-related protein 5 isoform X1 [K20464]
LIPC (111177662): hepatic triacylglycerol lipase isoform X1 [K22283; EC 3.1.1.3]
LIPG (111180266): endothelial lipase [K22284; EC 3.1.1.3]
APOC1 (111179158): apolipoprotein C-I [K22286]
APOC2 (111180470): apolipoprotein C-II [K22287]
ANGPTL3 (111178476): angiopoietin-like 3 [K22288]
ANGPTL8 (111166016): angiopoietin-like 8 [K22289]
LRPAP1 (111164865): alpha-2-macroglobulin receptor-associated protein [K22290]
STARD3 (111166484): stAR-related lipid transfer protein 3 isoform X1 [K22291]
STARD3NL (111184481): STARD3 N-terminal-like protein [K28800]
